# Valine, leucine and isoleucine degradation - Veillonella dispar
KEGG pathway vdn00280
Organism: Veillonella dispar (Prokaryotes > Bacteria > other Bacillota > Veillonella)
The steps and any description are KEGG's general ones. This genome's genes are matched to them by orthology.
Class: Metabolism > Amino acid metabolism

## Propanoyl-CoA metabolism, propanoyl-CoA => succinyl-CoA (module M00741, partly present)
(1) Propanoyl-CoA => (S)-Methylmalonyl-CoA. Reaction R01859. No gene is listed for this step.
(2) (S)-Methylmalonyl-CoA <=> (R)-Methylmalonyl-CoA. (R)-Methylmalonyl-CoA <=> (S)-Methylmalonyl-CoA (R02765, EC 5.1.99.1). Catalysed by methylmalonyl-CoA/ethylmalonyl-CoA epimerase: NCTC11831_00630.
(3) (R)-Methylmalonyl-CoA <=> Succinyl-CoA (R00833, EC 5.4.99.2). Catalysed by methylmalonyl-CoA mutase: mutB_2 (NCTC11831_01924), scpA_3 (NCTC11831_01925); methylmalonyl-CoA mutase, N-terminal domain: mutB_1 (NCTC11831_00627); methylmalonyl-CoA mutase, C-terminal domain: scpA_1 (NCTC11831_00628).

## Further reactions
* L-Leucine <=> 4-Methyl-2-oxopentanoate. L-Leucine + 2-Oxoglutarate <=> 4-Methyl-2-oxopentanoate + L-Glutamate (R01090, EC 2.6.1.42). Catalysed by branched-chain amino acid aminotransferase: ilvE (NCTC11831_01203).
* Acetyl-CoA <=> Acetoacetyl-CoA. 2 Acetyl-CoA <=> CoA + Acetoacetyl-CoA (R00238, EC 2.3.1.9). Catalysed by acetyl-CoA C-acetyltransferase: paaJ (NCTC11831_01287).
* (S)-Methylmalonate semialdehyde => Methylmalonate. (S)-Methylmalonate semialdehyde + NAD+ + H2O <=> Methylmalonate + NADH + H+ (R03869, EC 1.2.1.3). Catalysed by aldehyde dehydrogenase (NAD+): aldA (NCTC11831_01493).
* L-Valine <=> 3-Methyl-2-oxobutanoic acid. L-Valine + 2-Oxoglutarate <=> 3-Methyl-2-oxobutanoic acid + L-Glutamate (R01214, EC 2.6.1.42). Catalysed by branched-chain amino acid aminotransferase: ilvE.
* L-Isoleucine <=> (S)-3-Methyl-2-oxopentanoic acid. L-Isoleucine + 2-Oxoglutarate <=> (S)-3-Methyl-2-oxopentanoic acid + L-Glutamate (R02199, EC 2.6.1.42). Catalysed by branched-chain amino acid aminotransferase: ilvE.
